# Fluorobenzoate degradation - Acidithiobacillus ferrivorans
KEGG pathway afi00364
Organism: Acidithiobacillus ferrivorans (Prokaryotes > Bacteria > other Pseudomonadota > Acidithiobacillus)
Projected from a reference pathway through KEGG orthologs, so not all of it need apply to this organism.
Class: Metabolism > Xenobiotics biodegradation and metabolism

## Reactions
5-Fluoromuconolactone => 2-Maleylacetate. 5-Fluoromuconolactone + H2O <=> 2-Maleylacetate + Hydrofluoric acid (R08120, EC 3.1.1.45). Catalysed by carboxymethylenebutenolidase: Acife_1209.
4-Fluoromuconolactone => 2-Maleylacetate. 4-Fluoromuconolactone + H2O <=> 2-Maleylacetate + Hydrofluoric acid (R08121, EC 3.1.1.45). Catalysed by carboxymethylenebutenolidase: Acife_1209.
